Hedgehog signaling pathway - fly - Halichoeres trimaculatus (threespot wrasse)
KEGG pathway htc04341
Organism: Halichoeres trimaculatus (threespot wrasse) (Eukaryotes > Animals > Fishes > other Teleostei)
Projected from a reference pathway through KEGG orthologs, so not all of it need apply to this organism.
Only part of this genome's gene assignments is listed here.
Class: Environmental Information Processing > Signal transduction

Hedgehog (Hh) signaling plays essential roles in embryonic development and adult tissue homeostasis. It is first elucidated by genetic studies in Drosophila and the core of the Hh signaling pathway is conserved in evolution. The Hh signaling components include an important complex composed of Cos2, Fu, SuFu and Ci. In the absence of Hh, Ptc inhibits Smo and the complex promotes the formation of the Ci's repressor form CiR. In the presentation of Hh, binding Hh to Ptc relieves Smo repression, which results in Ci's activation and then the increased transcription of Hh target genes in the nucleus.

## Interactions and regulation (reference wiring, genes placed by orthology)
ptch1 inhibits smo.
smurf1/smurf2/141804139 [SMURF] activates ptch1.
stk36 inhibits sufu.
grk5l group (grk5l, grk6, grk4, 141805573 [GRK4_5_6]) activates smo by phosphorylation.
prkacba group (prkacba, prkacbb, prkacab, prkacaa) activates smo by phosphorylation.
csnk1a1 group (csnk1a1, csnk1g1, csnk1g2b, 141803883 [CSNK1G]) activates smo by phosphorylation.

## Genes
gsk3ba (141808289): glycogen synthase kinase 3 beta [K03083; EC 2.7.11.26]
skp1 (141791513): S-phase kinase-associated protein 1 [K03094]
141807584: cullin 1 [K03347]
fbxw11a (141793390): F-box and WD-40 domain protein 1/11 [K03362]
rbx1 (141809589): E3 ubiquitin-protein ligase RBX1 [K03868; EC 2.3.2.32]
cul3b (141798143): cullin 3 [K03869]
141804844: cullin 3 [K03869]
prkacba (141789391): protein kinase A [K04345; EC 2.7.11.11]
prkacbb (141804161): protein kinase A [K04345; EC 2.7.11.11]
prkacab (141804180): protein kinase A [K04345; EC 2.7.11.11]
prkacaa (141809493): protein kinase A [K04345; EC 2.7.11.11]
bmp4 (141807047): bone morphogenetic protein 4 [K04662]
141804139: E3 ubiquitin ligase SMURF1/2 [K04678; EC 2.3.2.26]
smurf1 (141809196): E3 ubiquitin ligase SMURF1/2 [K04678; EC 2.3.2.26]
smurf2 (141809449): E3 ubiquitin ligase SMURF1/2 [K04678; EC 2.3.2.26]
ptch1 (141790476): patched 1 [K06225]
smo (141810288): smoothened [K06226]
stk36 (141791176): fused [K06228; EC 2.7.11.1]
sufu (141795563): suppressor of fused [K06229]
grk5l (141790239): G protein-coupled receptor kinase [K08291; EC 2.7.11.16]
grk6 (141791720): G protein-coupled receptor kinase [K08291; EC 2.7.11.16]
grk4 (141801642): G protein-coupled receptor kinase [K08291; EC 2.7.11.16]
141805573: G protein-coupled receptor kinase [K08291; EC 2.7.11.16]
csnk1a1 (141793257): casein kinase 1, alpha [K08957; EC 2.7.11.1]
csnk1g1 (141787461): casein kinase 1, gamma [K08958; EC 2.7.11.1]
csnk1g2b (141788799): casein kinase 1, gamma [K08958; EC 2.7.11.1]
141803883: casein kinase 1, gamma [K08958; EC 2.7.11.1]
spop (141785579): speckle-type POZ protein [K10523]
spopla (141808823): speckle-type POZ protein [K10523]
disp1 (141801824): protein dispatched 1 [K24680]
